Protein homeostasis > ubiquitin-proteasome system > ubiquitin-fold protein deconjugation > SUMO deconjugation > protease (FUG)
Durio zibethinus, MapMan bin assignment (PLAZA 5.0)

Identifier: 19.2.3.2.4
Parent bin: Protein homeostasis > ubiquitin-proteasome system > ubiquitin-fold protein deconjugation > SUMO deconjugation

Genes assigned to this bin (2):
- Duzib084G1350
- Duzib205G1366
